One subsystem of Gut microbiome atlas model msp_0526, a genome-scale metabolic model of unclassified Clostridiales 4 (metagenomic species pangenome msp_0526): 144 reactions.
The model file names no subsystems; reactions are grouped by the subsystem or pathway that their identifiers have in BiGG, VMH, KEGG or MetaCyc, so a group may be only a fragment of its pathway.

1. t_Cl
   Cl- [boundary] ⇌ Cl- [cytosol]

2. t_Sulfate
   Sulfate [boundary] ⇌ Sulfate [cytosol]

3. t_Cu2+
   Cu2+ [boundary] ⇌ Cu2+ [cytosol]

4. t_Mg
   Mg [boundary] ⇌ Mg [cytosol]

5. t_Ca2+
   Ca2+ [boundary] ⇌ Ca2+ [cytosol]

6. t_NH3
   NH3 [boundary] ⇌ NH3 [cytosol]

7. t_H2O
   H2O [boundary] ⇌ H2O [cytosol]

8. t_Biomass
   Biomass [boundary] ⇌ Biomass [cytosol]

9. t_D-Lactate
   D-Lactate [boundary] ⇌ D-Lactate [cytosol]

10. t_Ethanol
   Ethanol [boundary] ⇌ Ethanol [cytosol]

11. t_Formate
   Formate [boundary] ⇌ Formate [cytosol]

12. t_H2
   H2 [boundary] ⇌ H2 [cytosol]

13. t_Nitrite
   Nitrite [boundary] ⇌ Nitrite [cytosol]

14. t_Phosphate
   Phosphate [boundary] ⇌ Phosphate [cytosol]

15. t_Propionate
   Propionate [boundary] ⇌ Propionate [cytosol]

16. t_O2
   O2 [boundary] ⇌ O2 [cytosol]

17. t_D-Glucose
   D-Glucose [boundary] ⇌ D-Glucose [cytosol]

18. t_CO2
   CO2 [boundary] ⇌ CO2 [cytosol]

19. t_Acetate
   Acetate [boundary] ⇌ Acetate [cytosol]

20. t_Succinate
   Succinate [boundary] ⇌ Succinate [cytosol]

21. t_(S,S)-2,3-Butanediol
   (S,S)-2,3-Butanediol [boundary] ⇌ (S,S)-2,3-Butanediol [cytosol]

22. t_BDOH
   BDOH [boundary] ⇌ BDOH [cytosol]

23. t_H2S
   H2S [boundary] ⇌ H2S [cytosol]

24. t_Fe2
   Fe2+ [boundary] ⇌ Fe2+ [cytosol]

25. t_fe3
   fe3 [boundary] ⇌ fe3 [cytosol]

26. t_Acetaldehyde
   Acetaldehyde [boundary] ⇌ Acetaldehyde [cytosol]

27. t_Adenosine
   Adenosine [boundary] ⇌ Adenosine [cytosol]

28. t_AMP
   AMP [boundary] ⇌ AMP [cytosol]

29. t_Amylotriose
   Amylotriose [boundary] ⇌ Amylotriose [cytosol]

30. t_Choline
   Choline [boundary] ⇌ Choline [cytosol]

31. t_Cytidine
   Cytidine [boundary] ⇌ Cytidine [cytosol]

32. t_Cytosine
   Cytosine [boundary] ⇌ Cytosine [cytosol]

33. t_DAlanine
   D-Alanine [boundary] ⇌ D-Alanine [cytosol]

34. t_Deoxyadenosine
   Deoxyadenosine [boundary] ⇌ Deoxyadenosine [cytosol]

35. t_Deoxyguanosine
   Deoxyguanosine [boundary] ⇌ Deoxyguanosine [cytosol]

36. t_Deoxyinosine
   Deoxyinosine [boundary] ⇌ Deoxyinosine [cytosol]

37. t_Deoxyuridine
   Deoxyuridine [boundary] ⇌ Deoxyuridine [cytosol]

38. t_DRibose
   D-Ribose [boundary] ⇌ D-Ribose [cytosol]

39. t_Glycerol
   Glycerol [boundary] ⇌ Glycerol [cytosol]

40. t_GSH
   GSH [boundary] ⇌ GSH [cytosol]

41. t_Guanine
   Guanine [boundary] ⇌ Guanine [cytosol]

42. t_H2S2O3
   H2S2O3 [boundary] ⇌ H2S2O3 [cytosol]

43. t_Heme
   Heme [boundary] ⇌ Heme [cytosol]

44. t_Homocysteine
   Homocysteine [boundary] ⇌ Homocysteine [cytosol]

45. t_HYXN
   HYXN [boundary] ⇌ HYXN [cytosol]

46. t_Inosine
   Inosine [boundary] ⇌ Inosine [cytosol]

47. t_LACT
   LACT [boundary] ⇌ LACT [cytosol]

48. t_LAlanine
   L-Alanine [boundary] ⇌ L-Alanine [cytosol]

49. t_LArginine
   L-Arginine [boundary] ⇌ L-Arginine [cytosol]

50. t_LAsparagine
   L-Asparagine [boundary] ⇌ L-Asparagine [cytosol]

51. t_LAspartate
   L-Aspartate [boundary] ⇌ L-Aspartate [cytosol]

52. t_LCysteine
   L-Cysteine [boundary] ⇌ L-Cysteine [cytosol]

53. t_LGlutamate
   L-Glutamate [boundary] ⇌ L-Glutamate [cytosol]

54. t_LGlutamine
   L-Glutamine [boundary] ⇌ L-Glutamine [cytosol]

55. t_LHistidine
   L-Histidine [boundary] ⇌ L-Histidine [cytosol]

56. t_LInositol
   L-Inositol [boundary] ⇌ L-Inositol [cytosol]

57. t_LIsoleucine
   L-Isoleucine [boundary] ⇌ L-Isoleucine [cytosol]

58. t_LLeucine
   L-Leucine [boundary] ⇌ L-Leucine [cytosol]

59. t_LLysine
   L-Lysine [boundary] ⇌ L-Lysine [cytosol]

60. t_LMethionine
   L-Methionine [boundary] ⇌ L-Methionine [cytosol]

61. t_LPhenylalanine
   L-Phenylalanine [boundary] ⇌ L-Phenylalanine [cytosol]

62. t_LThreonine
   L-Threonine [boundary] ⇌ L-Threonine [cytosol]

63. t_LTryptophan
   L-Tryptophan [boundary] ⇌ L-Tryptophan [cytosol]

64. t_LTyrosine
   L-Tyrosine [boundary] ⇌ L-Tyrosine [cytosol]

65. t_LValine
   L-Valine [boundary] ⇌ L-Valine [cytosol]

66. t_Maltose
   Maltose [boundary] ⇌ Maltose [cytosol]

67. t_Niacin
   Niacin [boundary] ⇌ Niacin [cytosol]

68. t_Ornithine
   Ornithine [boundary] ⇌ Ornithine [cytosol]

69. t_PPi
   PPi [boundary] ⇌ PPi [cytosol]

70. t_Pyridoxol
   Pyridoxol [boundary] ⇌ Pyridoxol [cytosol]

71. t_XAN
   XAN [boundary] ⇌ XAN [cytosol]

72. t_5Deoxyadenosine
   5'-Deoxyadenosine [boundary] ⇌ 5'-Deoxyadenosine [cytosol]

73. t_Acetoacetate
   Acetoacetate [boundary] ⇌ Acetoacetate [cytosol]

74. t_Citrate
   Citrate [boundary] ⇌ Citrate [cytosol]

75. t_CysGly
   Cys-Gly [boundary] ⇌ Cys-Gly [cytosol]

76. t_Glycine
   Glycine [boundary] ⇌ Glycine [cytosol]

77. t_Glycolaldehyde
   Glycolaldehyde [boundary] ⇌ Glycolaldehyde [cytosol]

78. t_LProline
   L-Proline [boundary] ⇌ L-Proline [cytosol]

79. t_Maltohexaose
   Maltohexaose [boundary] ⇌ Maltohexaose [cytosol]

80. t_NAcetylDglucosamine
   N-Acetyl-D-glucosamine [boundary] ⇌ N-Acetyl-D-glucosamine [cytosol]

81. t_PM
   PM [boundary] ⇌ PM [cytosol]

82. t_Putrescine
   Putrescine [boundary] ⇌ Putrescine [cytosol]

83. t_Pyridoxal
   Pyridoxal [boundary] ⇌ Pyridoxal [cytosol]

84. t_Riboflavin
   Riboflavin [boundary] ⇌ Riboflavin [cytosol]

85. t_Sorbitol
   Sorbitol [boundary] ⇌ Sorbitol [cytosol]

86. t_Spermidine
   Spermidine [boundary] ⇌ Spermidine [cytosol]

87. t_Sucrose
   Sucrose [boundary] ⇌ Sucrose [cytosol]

88. t_Thiamin
   Thiamin [boundary] ⇌ Thiamin [cytosol]

89. t_Thyminose
   Thyminose [boundary] ⇌ Thyminose [cytosol]

90. t_Uracil
   Uracil [boundary] ⇌ Uracil [cytosol]

91. t_Uridine
   Uridine [boundary] ⇌ Uridine [cytosol]

92. t_Mn2+
   Mn2+ [boundary] ⇌ Mn2+ [cytosol]

93. t_Fumarate
   Fumarate [boundary] ⇌ Fumarate [cytosol]

94. t_Oxidized glutathione
   Oxidized glutathione [boundary] ⇌ Oxidized glutathione [cytosol]

95. t_Adenine
   Adenine [boundary] ⇌ Adenine [cytosol]

96. t_Nicotinamide
   Nicotinamide [boundary] ⇌ Nicotinamide [cytosol]

97. t_4-Hydroxybenzoate
   4-Hydroxybenzoate [boundary] ⇌ 4-Hydroxybenzoate [cytosol]

98. t_Co2+
   Co2+ [boundary] ⇌ Co2+ [cytosol]

99. t_D-Glutamate
   D-Glutamate [boundary] ⇌ D-Glutamate [cytosol]

100. t_Chorismate
   Chorismate [boundary] ⇌ Chorismate [cytosol]

101. t_Folate
   Folate [boundary] ⇌ Folate [cytosol]

102. t_N-Acetyl-D-mannosamine
   N-Acetyl-D-mannosamine [boundary] ⇌ N-Acetyl-D-mannosamine [cytosol]

103. t_Siroheme
   Siroheme [boundary] ⇌ Siroheme [cytosol]

104. t_Menaquinone 7
   Menaquinone 7 [boundary] ⇌ Menaquinone 7 [cytosol]

105. NADH dehydrogenase (menaquinone-7 & 4 protons), EC 1.6.5.3
   NADH [cytosol] + 5 H+ [cytosol] + Menaquinone 7 [cytosol] → NAD [cytosol] + mql7 [cytosol] + 4 H+ [extracellularC]

106. NADH dehydrogenase (Menaquinone 7 & 2 protons)
   NADH [cytosol] + 3 H+ [cytosol] + Menaquinone 7 [cytosol] → NAD [cytosol] + mql7 [cytosol] + 2 H+ [extracellularC]

107. t_2-Demethylmenaquinone 8
   2-Demethylmenaquinone 8 [boundary] ⇌ 2-Demethylmenaquinone 8 [cytosol]

108. NADH dehydrogenase (demethylmenaquinone-8 & 3 protons) (periplasm), EC 1.6.5.3
   NADH [cytosol] + 2-Demethylmenaquinone 8 [cytosol] + H+ [extracellularC] → NAD [cytosol] + 2-Demethylmenaquinol 8 [cytosol]

109. NADH dehydrogenase (demethylmenaquinone-8 & 2.8 protons), EC 1.6.5.3
   NADH [cytosol] + 3.8 H+ [cytosol] + 2-Demethylmenaquinone 8 [cytosol] → NAD [cytosol] + 2-Demethylmenaquinol 8 [cytosol] + 2.8 H+ [extracellularC]

110. t_Menaquinone 8
   Menaquinone 8 [boundary] ⇌ Menaquinone 8 [cytosol]

111. NADH dehydrogenase (menaquinone-8 & 3 protons) (periplasm), EC 1.6.5.3
   NADH [cytosol] + 4 H+ [cytosol] + Menaquinone 8 [cytosol] → NAD [cytosol] + Menaquinol 8 [cytosol] + 3 H+ [extracellularC]

112. NADH dehydrogenase (menaquinone-8 & 2 protons), EC 1.6.5.3
   NADH [cytosol] + 3 H+ [cytosol] + Menaquinone 8 [cytosol] → NAD [cytosol] + Menaquinol 8 [cytosol] + 2 H+ [extracellularC]

113. t_Ubiquinone-8
   Ubiquinone-8 [boundary] ⇌ Ubiquinone-8 [cytosol]

114. t_2-Oxobutyrate
   2-Oxobutyrate [boundary] ⇌ 2-Oxobutyrate [cytosol]

115. t_3MOP
   3MOP [boundary] ⇌ 3MOP [cytosol]

116. t_Glycerol-3-phosphate
   Glycerol-3-phosphate [boundary] ⇌ Glycerol-3-phosphate [cytosol]

117. t_H+
   H+ [boundary] ⇌ H+ [cytosol]

118. t_indol
   indol [boundary] ⇌ indol [cytosol]

119. t_Nicotinamide ribonucleotide
   Nicotinamide ribonucleotide [boundary] ⇌ Nicotinamide ribonucleotide [cytosol]

120. t_PAN
   PAN [boundary] ⇌ PAN [cytosol]

121. t_Pyridoxal phosphate
   Pyridoxal phosphate [boundary] ⇌ Pyridoxal phosphate [cytosol]

122. t_Zn2+
   Zn2+ [boundary] ⇌ Zn2+ [cytosol]

123. t_1,2-Diacyl-sn-glycerol dioctadecanoyl
   1,2-Diacyl-sn-glycerol dioctadecanoyl [boundary] ⇌ 1,2-Diacyl-sn-glycerol dioctadecanoyl [cytosol]

124. t_meso-2,6-Diaminopimelate
   meso-2,6-Diaminopimelate [boundary] ⇌ meso-2,6-Diaminopimelate [cytosol]

125. t_L-Serine
   L-Serine [boundary] ⇌ L-Serine [cytosol]

126. t_D-Fructose
   D-Fructose [boundary] ⇌ D-Fructose [cytosol]

127. t_D-Mannose
   D-Mannose [boundary] ⇌ D-Mannose [cytosol]

128. t_beta D-Galactose
   beta D-Galactose [boundary] ⇌ beta D-Galactose [cytosol]

129. t_L-Fucose
   L-Fucose [boundary] ⇌ L-Fucose [cytosol]

130. t_Starch
   Starch [boundary] ⇌ Starch [cytosol]

131. t_octanoate
   octanoate [boundary] ⇌ octanoate [cytosol]

132. t_Melibiose
   Melibiose [boundary] ⇌ Melibiose [cytosol]

133. t_Amylose
   Amylose [boundary] ⇌ Amylose [cytosol]

134. t_Raffinose_Melitose
   Melitose [boundary] ⇌ Melitose [cytosol]

135. t_Isovaleric_acid
   Isovaleric acid [boundary] ⇌ Isovaleric acid [cytosol]

136. t_H2O2
   H2O2 [boundary] ⇌ H2O2 [cytosol]

137. t_Nitric_oxide
   NO [boundary] ⇌ NO [cytosol]

138. NADH dehydrogenase (ubiquinone-8 & 3 protons) (periplasm), EC 1.6.5.3
   NADH [cytosol] + 4 H+ [cytosol] + Ubiquinone-8 [cytosol] → NAD [cytosol] + Ubiquinol-8 [cytosol] + 3 H+ [extracellularC]

139. NADH:ubiquinone oxidoreductase, EC 1.6.5.3, 1.6.99.3
   QH2 [cytosol] → Q [cytosol] + 2 H+ [extracellularC]

140. NADH dehydrogenase (ubiquinone-8 & 4 protons), EC 1.6.5.3
   NADH [cytosol] + 5 H+ [cytosol] + Ubiquinone-8 [cytosol] → NAD [cytosol] + Ubiquinol-8 [cytosol] + 4 H+ [extracellularC]

141. NADH dehydrogenase (methylmenaquinone-7 & 4 protons), EC 1.6.5.3
   NADH [cytosol] + 5 H+ [cytosol] + methylmenaquinone 7 [cytosol] → NAD [cytosol] + methymenaquinol 7 [cytosol] + 4 H+ [extracellularC]

142. NADH dehydrogenase (ubiquinone-8 & 3.5 protons), EC 1.6.5.3
   NADH [cytosol] + 4.5 H+ [cytosol] + Ubiquinone-8 [cytosol] → NAD [cytosol] + Ubiquinol-8 [cytosol] + 3.5 H+ [extracellularC]

143. t_Sulfite
   Sulfite [boundary] ⇌ Sulfite [cytosol]

144. t_Nitrogen
   N2 [boundary] ⇌ N2 [cytosol]

Subsystem: Transport